Lysine degradation - Echinicola soli
KEGG pathway echi00310
Organism: Echinicola soli (Prokaryotes > Bacteria > Bacteroidota > Echinicola)
Genes are placed on KEGG's reference pathway by orthology. The organism may not use every step.
Only part of this genome's gene assignments is listed here.
Class: Metabolism > Amino acid metabolism

## Reactions
  5-Oxopentanoate <=> Glutarate. 5-Oxopentanoate + NAD+ + H2O <=> Glutarate + NADH + H+ (R02401, EC 1.2.1.20). Catalysed by succinate-semialdehyde dehydrogenase / glutarate-semialdehyde dehydrogenase: FKX85_17975.
  (S)-2-Hydroxyglutarate => 2-Oxoglutarate. (S)-2-Hydroxyglutarate + Quinone <=> 2-Oxoglutarate + Hydroquinone (R12217, EC 1.1.5.13). Catalysed by (S)-2-hydroxyglutarate dehydrogenase: lhgO (FKX85_16850).
  Glutaryl-CoA => Crotonoyl-CoA. Glutaryl-CoA + Electron-transferring flavoprotein <=> Crotonoyl-CoA + Reduced electron-transferring flavoprotein + CO2 (R02488, EC 1.3.8.6). Catalysed by glutaryl-CoA dehydrogenase: FKX85_03310, FKX85_14135.
  Acetoacetyl-CoA => Acetyl-CoA. 2 Acetyl-CoA <=> CoA + Acetoacetyl-CoA (R00238, EC 2.3.1.9). Catalysed by acetyl-CoA C-acetyltransferase: FKX85_05710, FKX85_17450.
  [Dihydrolipoyllysine-residue succinyltransferase] S-glutaryldihydrolipoyllysine => Glutaryl-CoA. Glutaryl-CoA + Enzyme N6-(dihydrolipoyl)lysine <=> CoA + [Dihydrolipoyllysine-residue succinyltransferase] S-glutaryldihydrolipoyllysine (R02571, EC 2.3.1.61). Catalysed by 2-oxoglutarate dehydrogenase E2 component (dihydrolipoamide succinyltransferase): odhB (FKX85_03490), FKX85_11665.
  Enzyme N6-(dihydrolipoyl)lysine => Enzyme N6-(lipoyl)lysine. Enzyme N6-(dihydrolipoyl)lysine + NAD+ <=> Enzyme N6-(lipoyl)lysine + NADH + H+ (R07618, EC 1.8.1.4). Catalysed by dihydrolipoyl dehydrogenase: lpdA (FKX85_03480), lpdA (FKX85_21025).
  4-Trimethylammoniobutanal => 4-Trimethylammoniobutanoate. 4-Trimethylammoniobutanal + NAD+ + H2O <=> 4-Trimethylammoniobutanoate + NADH + H+ (R03283, EC 1.2.1.3). Catalysed by aldehyde dehydrogenase (NAD+): FKX85_07145.
